7,8-dihydroneopterin triphosphate biosynthesis in Tetranychus urticae

Class: Cofactor biosynthesis. Proteins placed by automatic annotation (unreviewed entries).

Sub-pathway: 7,8-dihydroneopterin triphosphate from GTP
Step 1 of 1: GTP cyclohydrolase I (EC 3.5.4.16). Genes: 107359174 (T1JZ90)
  GTP + H2O = 7,8-dihydroneopterin 3'-triphosphate + formate + H(+) [RHEA:17473]
